Lipid IV(A) biosynthesis in Roseivirga ehrenbergii

Class: Glycolipid biosynthesis. Proteins placed by automatic annotation (unreviewed entries).

Sub-pathway: lipid IV(A) from (3R)-3-hydroxytetradecanoyl-[acyl-carrier-protein] and UDP-N-acetyl-alpha-D-glucosamine
Step 2 of 6: UDP-3-O-acyl-N-acetylglucosamine deacetylase (EC 3.5.1.108); 3-hydroxyacyl-[acyl-carrier-protein] dehydratase (EC 4.2.1.59). Genes: fabZ (MB14_00850, A0A150XTC5)
  a UDP-3-O-[(3R)-3-hydroxyacyl]-N-acetyl-alpha-D-glucosamine + H2O = a UDP-3-O-[(3R)-3-hydroxyacyl]-alpha-D-glucosamine + acetate [RHEA:67816]
  a (3R)-hydroxyacyl-[ACP] = a (2E)-enoyl-[ACP] + H2O [RHEA:13097]
Step 6 of 6: tetraacyldisaccharide 4'-kinase (EC 2.7.1.130). Genes: lpxK (MB14_05705, A0A150X7K0)
  a lipid A disaccharide + ATP = a lipid IVA + ADP + H(+) [RHEA:67840]
